Redox homeostasis > glutathione-based redox regulation > glutathione S-transferase activities > class theta glutathione S-transferase
Pisum sativum, MapMan bin assignment (PLAZA 5.0)

Identifier: 10.3.3.2
Parent bin: Redox homeostasis > glutathione-based redox regulation > glutathione S-transferase activities

Genes assigned to this bin (2):
- Psat7g033800
- Psat7g033760
